Organism: Zea mays. PlantSEED functional roles with their genes and reactions; genes were assigned by protein similarity to curated Arabidopsis enzymes.

Uroporphyrinogen III decarboxylase (EC 4.1.1.37)
  genes: GRMZM2G025031_P01, GRMZM2G377609_P03, LOC100192850 (GRMZM2G024738_P04), GRMZM2G088533_P01, LOC103649218 (GRMZM2G365644_P02), LOC542606 (GRMZM2G044074_P01)
  4 H+ + UroporphyrinogenIII => 4 CO2 + CoproporphyrinogenIII
Coproporphyrinogen III oxidase, aerobic (EC 1.3.3.3)
  genes: LOC110599587 (GRMZM2G032282_P01), LOC100500945 (GRMZM5G870342_P01)
  O2 + 2 H+ + CoproporphyrinogenIII => 2 H2O + 2 CO2 + ProtoporphyrinogenIX
Protoporphyrinogen IX oxidase, aerobic, HemY (EC 1.3.3.4)
  genes: LOC541866 (GRMZM2G364901_P04), LOC542554 (GRMZM2G039396_P01), GRMZM2G441444_P02
  3 O2 + 2 ProtoporphyrinogenIX <=> 6 H2O + 2 Protoporphyrin
Protoporphyrin IX Mg-chelatase subunit D (EC 6.6.1.1)
  genes: LOC103625782 (GRMZM2G043453_P01)
  H2O + ATP + Mg + Protoporphyrin <=> ADP + Phosphate + 3 H+ + Mg-protoporphyrin IX
Protoporphyrin IX Mg-chelatase subunit H (EC 6.6.1.1)
  genes: LOC100382191 (GRMZM2G323024_P01), GRMZM2G105327_P01
  H2O + ATP + Mg + Protoporphyrin <=> ADP + Phosphate + 3 H+ + Mg-protoporphyrin IX
Protoporphyrin IX Mg-chelatase subunit I (EC 6.6.1.1)
  genes: LOC732841 (GRMZM2G419806_P03)
  H2O + ATP + Mg + Protoporphyrin <=> ADP + Phosphate + 3 H+ + Mg-protoporphyrin IX
Mg-protoporphyrin O-methyltransferase (EC 2.1.1.11)
  genes: LOC100273426 (GRMZM2G161673_P01)
  S-Adenosyl-L-methionine + Mg-protoporphyrin IX <=> S-Adenosyl-homocysteine + Mg-Protoporphyrin IX 13-monomethyl ester
Mg protoporphyrin IX monomethyl ester oxidative cyclase (aerobic) (EC 1.14.13.81)
  genes: LOC103650025 (GRMZM2G043109_P01), LOC103634652 (GRMZM2G081462_P01)
  NADPH + O2 + H+ + Mg-Protoporphyrin IX 13-monomethyl ester => H2O + NADP + 13(1)-Hydroxy-Mg-protoporphyrin IX 13-monomethyl ester
  NADPH + O2 + H+ + 13(1)-Oxo-Mg-protoporphyrin IX 13-monomethyl ester => 2 H2O + NADP + Divinylprotochlorophyllide
  NADPH + O2 + H+ + 13(1)-Hydroxy-Mg-protoporphyrin IX 13-monomethyl ester => 2 H2O + NADP + 13(1)-Oxo-Mg-protoporphyrin IX 13-monomethyl ester
Divinyl (proto)chlorophyllide a 8-vinyl-reductase (EC 1.3.1.75)
  genes: LOC100281890 (GRMZM2G063048_P01)
  NADPH + H+ + Divinylprotochlorophyllide <=> NADP + monovinyl protochlorophyllide a
Geranylgeranyl diphosphate reductase (EC 1.3.1.83)
  genes: LOC100283007 (GRMZM2G105644_P01), LOC103649981 (GRMZM2G419111_P01)
  NADPH + H+ + Tetrahydrogeranylgeranyl diphosphate => NADP + Phytyl diphosphate
  NADPH + H+ + Dihydrogeranylgeranyl diphosphate => NADP + Tetrahydrogeranylgeranyl diphosphate
  NADPH + H+ + Geranylgeranyl diphosphate => NADP + Dihydrogeranylgeranyl diphosphate
  NADPH + H+ + GG-chl a <=> NADP + dihydroGG-chl a
  NADPH + 2 H+ + tetrahydroGG-chl a <=> NADP + Chlorophyll a
  NADPH + H+ + dihydroGG-chl a <=> NADP + tetrahydroGG-chl a
Chlorophyll a synthase ChlG (EC 2.5.1.62)
  genes: LOC100274372 (GRMZM2G162672_P02)
  2 H+ + Chlorophyllide + Phytyl diphosphate <=> PPi + Chlorophyll a
  H+ + Geranylgeranyl diphosphate + Chlorophyllide <=> PPi + GG-chl a
Light-dependent protochlorophyllide reductase (EC 1.3.1.33)
  genes: pcr1 (GRMZM2G084958_P01), LOC100381341 (GRMZM2G073351_P02), LOC100283531 (GRMZM2G036455_P01)
  NADP + Chlorophyllide <=> NADPH + H+ + monovinyl protochlorophyllide a

PlantSEED subsystem: Chlorophyll Biosynthesis.
Class: Cofactors
MetaCyc pathways covered: 3,8-divinyl-chlorophyllide a biosynthesis I (aerobic, light-dependent); chlorophyll a biosynthesis II; chlorophyll a biosynthesis I